Nicotinate and nicotinamide metabolism - Erwinia sorbitola
KEGG pathway erwi00760
Organism: Erwinia sorbitola (Prokaryotes > Bacteria > Enterobacteria > Erwinia)
Projected from a reference pathway through KEGG orthologs, so not all of it need apply to this organism.
Class: Metabolism > Metabolism of cofactors and vitamins

NAD biosynthesis, aspartate => quinolinate => NAD (module M00115, complete in this genome)
1) L-Aspartate => Iminoaspartate. L-Aspartate + Oxygen <=> Iminoaspartate + Hydrogen peroxide (R00481, EC 1.4.3.16). Catalysed by L-aspartate oxidase: nadB (GN242_04955).
2) Iminoaspartate => Quinolinate. Quinolinate + 2 H2O + Orthophosphate <=> Iminoaspartate + Glycerone phosphate (R04292, EC 2.5.1.72). Catalysed by quinolinate synthase: nadA (GN242_14485).
3) Quinolinate => Nicotinate D-ribonucleotide. Nicotinate D-ribonucleotide + Diphosphate + CO2 <=> Quinolinate + 5-Phospho-alpha-D-ribose 1-diphosphate (R03348, EC 2.4.2.19). Catalysed by nicotinate-nucleotide pyrophosphorylase (carboxylating): nadC (GN242_17520).
4) Nicotinate D-ribonucleotide <=> Deamino-NAD+. ATP + Nicotinate D-ribonucleotide <=> Diphosphate + Deamino-NAD+ (R03005, EC 2.7.7.1, 2.7.7.18). Catalysed by nicotinate-nucleotide adenylyltransferase: nadD (GN242_14905); HTH-type transcriptional regulator, transcriptional repressor of NAD biosynthesis genes: nadR (GN242_18040).
5) Deamino-NAD+ => NAD+. ATP + Deamino-NAD+ + Ammonia <=> AMP + Diphosphate + NAD+ (R00189, EC 6.3.1.5). Catalysed by NAD+ synthase: nadE (GN242_08940).

Further reactions
  Succinate semialdehyde => Succinate. Succinate semialdehyde + NAD+ + H2O <=> Succinate + NADH + H+ (R00713, EC 1.2.1.16, 1.2.1.24). Catalysed by succinate-semialdehyde dehydrogenase / glutarate-semialdehyde dehydrogenase: GN242_08240, GN242_10085, GN242_13310; succinate-semialdehyde dehydrogenase: GN242_21530.
  Succinate semialdehyde => Succinate. Succinate semialdehyde + NADP+ + H2O <=> Succinate + NADPH + H+ (R00714, EC 1.2.1.16, 1.2.1.79). Catalysed by succinate-semialdehyde dehydrogenase / glutarate-semialdehyde dehydrogenase: GN242_08240, GN242_10085, GN242_13310; succinate-semialdehyde dehydrogenase: GN242_21530.
  Nicotinate D-ribonucleotide <=> Nicotinate. Nicotinate D-ribonucleotide + Diphosphate + ADP + Orthophosphate <=> Nicotinate + 5-Phospho-alpha-D-ribose 1-diphosphate + ATP + H2O + H+ (R01724, EC 6.3.4.21). Catalysed by nicotinate phosphoribosyltransferase: pncB (GN242_13490).
  Nicotinate D-ribonucleotide => Nicotinate D-ribonucleoside. Nicotinate D-ribonucleotide + H2O <=> Nicotinate D-ribonucleoside + Orthophosphate (R03346, EC 3.1.3.5). Catalysed by 5'-nucleotidase: GN242_14795; 5'/3'-nucleotidase: surE (GN242_04355); 5'-nucleotidase / UDP-sugar diphosphatase: ushA (GN242_15905).
  Nicotinate D-ribonucleoside <=> Nicotinate. Nicotinate D-ribonucleoside + Orthophosphate <=> Nicotinate + alpha-D-Ribose 1-phosphate + H+ (R02295, EC 2.4.2.1). Catalysed by purine-nucleoside phosphorylase: deoD (GN242_18060).
  Deamino-NAD+ => Nicotinate D-ribonucleotide. Deamino-NAD+ + H2O <=> AMP + Nicotinate D-ribonucleotide (R03004, EC 3.6.1.22, 3.6.1.9). Catalysed by NAD+ diphosphatase: nudC (GN242_19720); nucleoside triphosphate diphosphatase: mazG (GN242_04185).
  Nicotinamide => Nicotinate. Nicotinamide + H2O <=> Nicotinate + Ammonia (R01268, EC 3.5.1.19). Catalysed by nicotinamidase/pyrazinamidase: pncA (GN242_11040).
  NAD+ => Nicotinamide D-ribonucleotide. NAD+ + H2O <=> AMP + Nicotinamide D-ribonucleotide (R00103, EC 3.6.1.22, 3.6.1.9). Catalysed by NAD+ diphosphatase: nudC; nucleoside triphosphate diphosphatase: mazG.
  Nicotinamide D-ribonucleotide <=> NAD+. ATP + Nicotinamide D-ribonucleotide <=> Diphosphate + NAD+ (R00137, EC 2.7.7.1, 2.7.7.18). Catalysed by nicotinate-nucleotide adenylyltransferase: nadD; HTH-type transcriptional regulator, transcriptional repressor of NAD biosynthesis genes: nadR.
  NAD+ => NADP+. ATP + NAD+ <=> ADP + NADP+ (R00104, EC 2.7.1.23). Catalysed by NAD+ kinase: nadK (GN242_04925).
  NAD+ <=> NADP+. NADPH + NAD+ <=> NADP+ + NADH (R00112, EC 1.6.1.1). Catalysed by NAD(P) transhydrogenase: GN242_20340.
  NAD+ => Nicotinamide. NAD+ + Histone N6-acetyl-L-lysine + H2O <=> Nicotinamide + Histone-L-lysine + O-Acetyl-ADP-ribose + H+ (R10633, EC 2.3.1.286). Catalysed by NAD-dependent protein deacetylase/lipoamidase: cobB (GN242_12330).
  NAD+ => Nicotinamide. NAD+ + Protein N6-acetyl-L-lysine + H2O <=> Nicotinamide + Protein lysine + O-Acetyl-ADP-ribose + H+ (R10634, EC 2.3.1.286). Catalysed by NAD-dependent protein deacetylase/lipoamidase: cobB.
  NAD+ <=> NADP+. NADPH + NAD+ + H+ <=> NADP+ + NADH + H+ (R13176, EC 7.1.1.1). Catalysed by proton-translocating NAD(P)+ transhydrogenase subunit alpha: pntA (GN242_09640); proton-translocating NAD(P)+ transhydrogenase subunit beta: pntB (GN242_09645).
  Nicotinamide D-ribonucleotide <=> Nicotinamide. Nicotinamide D-ribonucleotide + Diphosphate <=> Nicotinamide + 5-Phospho-alpha-D-ribose 1-diphosphate (R01271, EC 2.4.2.12). Catalysed by nicotinamide phosphoribosyltransferase: GN242_01690.
  Nicotinamide D-ribonucleotide => Nicotinate D-ribonucleotide. Nicotinamide D-ribonucleotide + H2O <=> Nicotinate D-ribonucleotide + Ammonia (R02322, EC 3.5.1.42). Catalysed by nicotinamide-nucleotide amidase: pncC (GN242_04505).
  Nicotinamide D-ribonucleotide => Nicotinamide-beta-riboside. Nicotinamide D-ribonucleotide + H2O <=> Nicotinamide-beta-riboside + Orthophosphate (R02323, EC 3.1.3.5). Catalysed by 5'-nucleotidase: GN242_14795; 5'/3'-nucleotidase: surE; 5'-nucleotidase / UDP-sugar diphosphatase: ushA.
  Nicotinamide-beta-riboside <=> Nicotinamide. Nicotinamide-beta-riboside + Orthophosphate <=> Nicotinamide + alpha-D-Ribose 1-phosphate (R02294, EC 2.4.2.1). Catalysed by purine-nucleoside phosphorylase: deoD.
  Nicotinamide-beta-riboside => Nicotinamide D-ribonucleotide. ATP + Nicotinamide-beta-riboside <=> ADP + Nicotinamide D-ribonucleotide (R02324, EC 2.7.1.22). Catalysed by HTH-type transcriptional regulator, transcriptional repressor of NAD biosynthesis genes: nadR.

Modules complete in this genome
  NAD biosynthesis, aspartate => quinolinate => NAD (M00115)
